sulfate activation for sulfonation

Organism: Prunus avium
Source: SweetcherryCyc enzyme list, placed on PMN pathways by enzyme name (computationally predicted pathway/genome database)

Reaction steps:
1. H+ + sulfate + ATP => adenosine 5'-phosphosulfate + diphosphate (EC 2.7.7.4; SULFATE-ADENYLYLTRANS-RXN)
   enzyme: sulfate adenylyltransferase, encoded by PAV_SC0000775.1_G300.1.MK, PAV_SC0002080.1_G120.1.MK
2. adenosine 5'-phosphosulfate + ATP => H+ + 3'-phosphoadenylyl-sulfate + ADP (EC 2.7.1.25; ADENYLYLSULFKIN-RXN)
   enzyme: adenylyl-sulfate kinase, encoded by PAV_SC0007668.1_G030.1.MK, PAV_SC0001009.1_G230.1.MK, PAV_SC0002839.1_G450.1.MK

Genes (5): APS1, PAV_SC0002080.1_G120.1.MK, PAV_SC0007668.1_G030.1.MK, PAV_SC0001009.1_G230.1.MK, PAV_SC0002839.1_G450.1.MK

Identifier: PWY-5340
Synonyms: sulfation pathway
Pathway class: Sulfur Compound Metabolism; Metabolite Activation
Evidence in the reference record: experimental

Summary (from the reference record of this pathway):
General Background The sulfonation of biological compounds (sulfoconjugation) is a fundamental metabolic process, in which a sulfate group is added to an oxygen moiety to form a sulfate ester bond. The sulfonation of biomolecules occurs widely and results in a dramatic change in the physicochemical property of the sulfonated compounds. Sulfonated macromolecules such as a glycosaminoglycan, heparin or a glucosinolate are involved in many important processes, such as cell adhesion, hemostasis, the viscoelastic properties of connective tissue, and plant defense mechanisms. The sulfonation of tyrosine residues has been established as a post-translational modification for many secretory and membrane proteins (see MONOMER-12487) and sulfated versions of lipids such as sphingolipids and galactoglycerolipids are found in the brain, peripheral nerves, and reproductive tissues of mammals. In addition, sulfoconjugation is important in the biotransformation of many low molecular weight compounds such as neurotransmitters and hormones, including catecholamines, iodothyronines, and steroids, and in the production of plant secondary metabolites, such as glucosinolates. Another role for sulfonation is the detoxification and removal of drugs and xenobiotics compounds [PMID 9668121]. About This Pathway In the course of sulfonation, inorganic sulfate must be activated prior to being transferred to an acceptor molecule [PMID 13851709]. In many organisms, including plants and mammals, 3'-phosphoadenylyl-sulfate (PAPS) is used as the universal sulfonate donor for all sulfotransferase reactions [PMID 13575436, 6107250]. The activation of inorganic sulfate to form PAPS is achieved by the concerted action of two enzymes. The first step is catalyzed by CPLX0-7428 (also known as ATP-sulfurylase) and involves the reaction of inorganic sulfate with ATP to form adenosine 5'-phosphosulfate (APS) and inorganic pyrophosphate (PPi). This enzyme has an unfavorable equilibrium (Keq ~ 10^-7 M) in the direction of APS formation, and it has been postulated that the reaction is driven by the hydrolysis of PPi by a ubiquitous inorganic pyrophosphatase [PMID 2821345]. In Escherichia coli K12 it was found that the enzymes couples the formation of APS to hydrolysis of GTP [PMID 8117661]. The second step is catalyzed by CPLX0-7428 and involves the reaction of APS with ATP to form PAPS and ADP. It should be mentioned that in plants most of the APS is used for biosynthesis of L-cysteine and L-methionine via the further reduction of APS to sulfide (see sulfate reduction II (assimilatory)). In mammals, however, all of the APS is converted to PAPS and used for sulfonation. In bacteria, fungi, yeast and plants the two enzymes are found as separate polypeptide chains. In mammals the enzymes are physically linked on a single bifunctional protein [PMID 8180221]. For an extensive list of sulfonation reactions using 3'-phosphoadenylyl-sulfate, please look at that compound's page.
